Pathway: Pyrimidine metabolism - Rhodococcoides fascians D188
KEGG pathway rfa00240
Organism: Rhodococcoides fascians D188 (Prokaryotes > Bacteria > Actinomycetota > Rhodococcoides)
Genes are placed on KEGG's reference pathway by orthology. The organism may not use every step.
Class: Metabolism > Nucleotide metabolism

## Pyrimidine deoxyribonucleotide biosynthesis, UDP => dTTP (module M00938, complete in this genome)
(1) UDP => dUDP. dUDP + Thioredoxin disulfide + H2O <=> Thioredoxin + UDP (R02018, EC 1.17.4.1). Catalysed by ribonucleoside-diphosphate reductase alpha chain: nrdE2 (A3L23_04781); ribonucleoside-diphosphate reductase beta chain: nrdF2 (A3L23_04779).
(2) dUDP <=> dUTP. ATP + dUDP <=> ADP + dUTP (R02331, EC 2.7.4.6). Catalysed by nucleoside-diphosphate kinase: ndkA (A3L23_03732).
(3) dUTP => dUMP. dUTP + H2O <=> dUMP + Diphosphate (R02100, EC 3.6.1.23). Catalysed by dUTP diphosphatase: dut (A3L23_04473).
(4) dUMP => dTMP. dUMP + 5,10-Methylenetetrahydrofolate <=> Dihydrofolate + dTMP (R02101, EC 2.1.1.45). Catalysed by thymidylate synthase: thyA (A3L23_00636). Alternatively: 5,10-Methylenetetrahydrofolate + dUMP + NADPH + H+ <=> Tetrahydrofolate + dTMP + NADP+ (R06613, EC 2.1.1.148). Catalysed by thymidylate synthase (FAD): thyX (A3L23_04549).
(5) dTMP => dTDP. ATP + dTMP <=> ADP + dTDP (R02094, EC 2.7.4.9). Catalysed by dTMP kinase: tmk (A3L23_00037).
(6) dTDP <=> dTTP. ATP + dTDP <=> ADP + dTTP (R02093, EC 2.7.4.6). Catalysed by nucleoside-diphosphate kinase: ndkA.

## Pyrimidine ribonucleotide biosynthesis, UMP => UDP/UTP,CDP/CTP (module M00052, complete in this genome)
(1) UMP <=> UDP. ATP + UMP <=> ADP + UDP (R00158, EC 2.7.4.22). Catalysed by uridylate kinase: pyrH (A3L23_04661).
(2) UDP <=> UTP. ATP + UDP <=> ADP + UTP (R00156, EC 2.7.4.6). Catalysed by nucleoside-diphosphate kinase: ndkA.
(3) UTP => CTP. ATP + UTP + Ammonia <=> ADP + Orthophosphate + CTP (R00571, EC 6.3.4.2). Catalysed by CTP synthase: pyrG (A3L23_04096). Alternatively: ATP + UTP + L-Glutamine + H2O <=> ADP + Orthophosphate + CTP + L-Glutamate (R00573, EC 6.3.4.2). Catalysed by CTP synthase: pyrG.
(4) CTP <=> CDP. ATP + CDP <=> ADP + CTP (R00570, EC 2.7.4.6). Catalysed by nucleoside-diphosphate kinase: ndkA.

## Deoxyribonucleotide biosynthesis, ADP/GDP/CDP/UDP => dATP/dGTP/dCTP/dUTP (module M00053, complete in this genome)
(1) ADP => dADP. dADP + Thioredoxin disulfide + H2O <=> Thioredoxin + ADP (R02017, EC 1.17.4.1). Catalysed by ribonucleoside-diphosphate reductase alpha chain: nrdE2; ribonucleoside-diphosphate reductase beta chain: nrdF2.
(2) dADP => dATP. ATP + dADP <=> ADP + dATP (R01137, EC 2.7.4.6). Catalysed by nucleoside-diphosphate kinase: ndkA.
(3) New starting compound: GDP => dGDP. dGDP + Thioredoxin disulfide + H2O <=> GDP + Thioredoxin (R02019, EC 1.17.4.1). Catalysed by ribonucleoside-diphosphate reductase alpha chain: nrdE2; ribonucleoside-diphosphate reductase beta chain: nrdF2.
(4) dGDP => dGTP. ATP + dGDP <=> ADP + dGTP (R01857, EC 2.7.4.6). Catalysed by nucleoside-diphosphate kinase: ndkA.
(5) New starting compound: CDP => dCDP. dCDP + Thioredoxin disulfide + H2O <=> Thioredoxin + CDP (R02024, EC 1.17.4.1). Catalysed by ribonucleoside-diphosphate reductase alpha chain: nrdE2; ribonucleoside-diphosphate reductase beta chain: nrdF2.
(6) dCDP <=> dCTP. ATP + dCDP <=> ADP + dCTP (R02326, EC 2.7.4.6). Catalysed by nucleoside-diphosphate kinase: ndkA.
(7) New starting compound: UDP => dUDP. Reaction R02018 (nrdE2, nrdF2), as in step 1 of module M00938.
(8) dUDP <=> dUTP. Reaction R02331 (ndkA), as in step 2 of module M00938.

## De novo pyrimidine biosynthesis, glutamine (+ PRPP) => UMP (module M00051, partly present)
(1) L-Glutamine => Carbamoyl phosphate. 2 ATP + L-Glutamine + HCO3- + H2O <=> 2 ADP + Orthophosphate + L-Glutamate + Carbamoyl phosphate (R00575, EC 6.3.5.5). Catalysed by carbamoyl-phosphate synthase large subunit: carB_1 (A3L23_04373); carbamoyl-phosphate synthase small subunit: carA_1 (A3L23_04374).
(2) Carbamoyl phosphate => N-Carbamoyl-L-aspartate. Carbamoyl phosphate + L-Aspartate <=> Orthophosphate + N-Carbamoyl-L-aspartate (R01397, EC 2.1.3.2). Catalysed by aspartate carbamoyltransferase catalytic subunit: pyrB (A3L23_04377).
(3) N-Carbamoyl-L-aspartate <=> (S)-Dihydroorotate. (S)-Dihydroorotate + H2O <=> N-Carbamoyl-L-aspartate (R01993, EC 3.5.2.3). Catalysed by dihydroorotase: pyrC (A3L23_04376).
(4) (S)-Dihydroorotate <=> Orotate. (S)-Dihydroorotate + Quinone <=> Orotate + Hydroquinone (R01868, EC 1.3.5.2). Catalysed by dihydroorotate dehydrogenase: pyrD (A3L23_04292).
(5) Orotate + 5-Phospho-alpha-D-ribose 1-diphosphate <=> Orotidine 5'-phosphate. Orotidine 5'-phosphate + Diphosphate <=> Orotate + 5-Phospho-alpha-D-ribose 1-diphosphate (R01870, EC 2.4.2.10). Catalysed by orotate phosphoribosyltransferase: pyrE (A3L23_02565).
(6) Orotidine 5'-phosphate => UMP. Orotidine 5'-phosphate <=> UMP + CO2 (R00965, EC 4.1.1.23). Catalysed by orotidine-5'-phosphate decarboxylase: pyrF (A3L23_04372).

## Pyrimidine degradation, uracil => beta-alanine, thymine => 3-aminoisobutanoate (module M00046, partly present)
(1) Uracil <=> 5,6-Dihydrouracil. Reaction R00978 or R00977. No gene is listed for this step.
(2) 5,6-Dihydrouracil <=> 3-Ureidopropionate. 5,6-Dihydrouracil + H2O <=> 3-Ureidopropionate (R02269, EC 3.5.2.2). Catalysed by dihydropyrimidinase: A3L23_03228, A3L23_04125.
(3) 3-Ureidopropionate => beta-Alanine. 3-Ureidopropionate + H2O <=> beta-Alanine + CO2 + Ammonia (R00905, EC 3.5.1.6). Catalysed by beta-ureidopropionase: A3L23_03227.
(4) New starting compound: Thymine <=> (R)-5,6-Dihydrothymine. Reaction R01415 or R11026. No gene is listed for this step.
(5) (R)-5,6-Dihydrothymine <=> (R)-3-Ureidoisobutyrate. (R)-5,6-Dihydrothymine + H2O <=> (R)-3-Ureidoisobutyrate (R03055, EC 3.5.2.2). Catalysed by dihydropyrimidinase: A3L23_03228, A3L23_04125.
(6) (R)-3-Ureidoisobutyrate => (R)-3-Amino-2-methylpropanoate. (R)-3-Ureidoisobutyrate + H2O <=> (R)-3-Amino-2-methylpropanoate + CO2 + Ammonia (R04666, EC 3.5.1.6). Catalysed by beta-ureidopropionase: A3L23_03227.

## Further reactions
  Uracil => UMP. UMP + Diphosphate <=> Uracil + 5-Phospho-alpha-D-ribose 1-diphosphate (R00966, EC 2.4.2.9). Catalysed by uracil phosphoribosyltransferase: upp_1 (A3L23_00115), upp_2 (A3L23_03494); pyrimidine operon attenuation protein / uracil phosphoribosyltransferase: pyrR (A3L23_04378).
  UMP => Uridine. UMP + H2O <=> Uridine + Orthophosphate (R00963, EC 3.1.3.5). Catalysed by 5'-nucleotidase: nagD_2 (A3L23_02608); 5'/3'-nucleotidase: surE (A3L23_02448).
  Barbiturate <=> 3-Oxo-3-ureidopropanoate. Barbiturate + H2O <=> 3-Oxo-3-ureidopropanoate (R02139, EC 3.5.2.1). Catalysed by barbiturase: bar (A3L23_03491).
  3-Oxo-3-ureidopropanoate => Urea + Malonate. 3-Oxo-3-ureidopropanoate + H2O <=> Malonate + Urea (R07629, EC 3.5.1.95). Catalysed by ureidomalonase: aam_3 (A3L23_03490).
  5-Methylbarbiturate <=> 3-Oxo-3-ureidoisobutyrate. 5-Methylbarbiturate + H2O <=> 3-Oxo-3-ureidoisobutyrate (R10777, EC 3.5.2.1). Catalysed by barbiturase: bar.
  3-Oxo-3-ureidoisobutyrate => Urea + Methylmalonate. 3-Oxo-3-ureidoisobutyrate + H2O <=> Methylmalonate + Urea (R10778, EC 3.5.1.95). Catalysed by ureidomalonase: aam_3.
  dUMP => dUDP. ATP + dUMP <=> ADP + dUDP (R02098, EC 2.7.4.9). Catalysed by dTMP kinase: tmk.
  dUMP => Deoxyuridine. dUMP + H2O <=> Deoxyuridine + Orthophosphate (R02102, EC 3.1.3.5). Catalysed by 5'-nucleotidase: nagD_2; 5'/3'-nucleotidase: surE.
  Deoxyuridine <=> Uracil. Deoxyuridine + Orthophosphate <=> Uracil + 2-Deoxy-D-ribose 1-phosphate (R02484, EC 2.4.2.4). Catalysed by thymidine phosphorylase: deoA (A3L23_00128).
  dTMP => Thymidine. dTMP + H2O <=> Thymidine + Orthophosphate (R01569, EC 3.1.3.5). Catalysed by 5'-nucleotidase: nagD_2; 5'/3'-nucleotidase: surE.
  Thymidine <=> Thymine + 2-Deoxy-D-ribose 1-phosphate. Thymidine + Orthophosphate <=> Thymine + 2-Deoxy-D-ribose 1-phosphate (R01570, EC 2.4.2.4). Catalysed by thymidine phosphorylase: deoA.
  dTTP => dTMP. dTTP + H2O <=> dTMP + Diphosphate (R11323, EC 3.6.1.9, 3.6.1.-). Catalysed by nucleoside triphosphate diphosphatase: mazG (A3L23_00506); nucleoside triphosphate pyrophosphatase: A3L23_00065.
  UTP => UMP. UTP + H2O <=> UMP + Diphosphate (R00662, EC 3.6.1.9, 3.6.1.-). Catalysed by nucleoside triphosphate diphosphatase: mazG; nucleoside triphosphate pyrophosphatase: A3L23_00065.
  CTP => CMP. CTP + H2O <=> CMP + Diphosphate (R00515, EC 3.6.1.9, 3.6.1.-). Catalysed by nucleoside triphosphate diphosphatase: mazG; nucleoside triphosphate pyrophosphatase: A3L23_00065.
  Cytosine => Uracil. Cytosine + H2O <=> Uracil + Ammonia (R00974, EC 3.5.4.1). Catalysed by cytosine/creatinine deaminase: tadA_2 (A3L23_03474).
  CMP => Cytidine. CMP + H2O <=> Cytidine + Orthophosphate (R00511, EC 3.1.3.5). Catalysed by 5'-nucleotidase: nagD_2; 5'/3'-nucleotidase: surE.
  CMP <=> CDP. ATP + CMP <=> ADP + CDP (R00512, EC 2.7.4.25). Catalysed by CMP/dCMP kinase: cmk (A3L23_04103).
  dCMP => Deoxycytidine. dCMP + H2O <=> Deoxycytidine + Orthophosphate (R01664, EC 3.1.3.5). Catalysed by 5'-nucleotidase: nagD_2; 5'/3'-nucleotidase: surE.
  dCMP <=> dCDP. ATP + dCMP <=> ADP + dCDP (R01665, EC 2.7.4.25). Catalysed by CMP/dCMP kinase: cmk.
  2'-Deoxy-5-hydroxymethylcytidine-5'-diphosphate => 2'-Deoxy-5-hydroxymethylcytidine-5'-triphosphate. 2'-Deoxy-5-hydroxymethylcytidine-5'-diphosphate + ATP <=> 2'-Deoxy-5-hydroxymethylcytidine-5'-triphosphate + ADP (R00139, EC 2.7.4.6). Catalysed by nucleoside-diphosphate kinase: ndkA.
  Deoxycytidine => Deoxyuridine. Deoxycytidine + H2O <=> Deoxyuridine + Ammonia (R02485, EC 3.5.4.5). Catalysed by cytidine deaminase: cdd (A3L23_00129).
  dCTP => dUTP. dCTP + H2O <=> dUTP + Ammonia (R02325, EC 3.5.4.13). Catalysed by dCTP deaminase: dcd (A3L23_01351).
  Cytidine => Uridine. Cytidine + H2O <=> Uridine + Ammonia (R01878, EC 3.5.4.5). Catalysed by cytidine deaminase: cdd.
  5-Methylcytosine => Thymine. 5-Methylcytosine + H2O <=> Thymine + Ammonia (R01411, EC 3.5.4.1). Catalysed by cytosine/creatinine deaminase: tadA_2.
  3'-UMP => Uridine. 3'-UMP + H2O <=> Uridine + Orthophosphate (R01877, EC 3.1.3.6). Catalysed by 5'/3'-nucleotidase: surE.
  3'-CMP => Cytidine. 3'-CMP + H2O <=> Cytidine + Orthophosphate (R02370, EC 3.1.3.6). Catalysed by 5'/3'-nucleotidase: surE.

## Modules complete in this genome
  Pyrimidine ribonucleotide biosynthesis, UMP => UDP/UTP,CDP/CTP (M00052)
  Deoxyribonucleotide biosynthesis, ADP/GDP/CDP/UDP => dATP/dGTP/dCTP/dUTP (M00053)
  Pyrimidine deoxyribonucleotide biosynthesis, UDP => dTTP (M00938)
